# Or10h1b
Organism: Mus musculus (translated from human by orthology)
Evidence: text mining, prediction, high-throughput screens or automatic expansion of pathway diagrams; not curated as such by hand
Identifier: K7N6Q1

Text-mined or predicted regulation:
- Transcription factors without a cited paper, each regulates transcription of Or10h1b: Ctcf, Egr1, Hnf4a, Stat1, Tp53 [PAZAR, DoRothEA confidence D]